A KEGG organism pathway
Organism: Piliocolobus tephrosceles (Ugandan red Colobus) (Eukaryotes > Animals > Mammals > Primates)
The steps and any description are KEGG's general ones. This genome's genes are matched to them by orthology.

[Interactions and regulation (reference wiring, genes placed by orthology)]
TLR5 activates NFKB1/RELA.
NFKB1/RELA induces expression of TNF.
TLR2 activates NFKB1/RELA.
TLR4 activates NFKB1/RELA.
IFNG activates IFNGR1/IFNGR2.
IFNGR1/IFNGR2 activates STAT1.
STAT1 induces expression of TBX21.
TBX21 inhibits and induces expression of IL4 and IL5.
TBX21 induces expression of IL12RB2.
IL12RB2 activates STAT4.
IL12RB2 indirectly induces expression of IL18R1/IL18RAP.
STAT4 induces expression of IL2.
IL18R1/IL18RAP indirectly activates JUN and NFKB1/RELA.
JUN induces expression of IFNG.
NFKB1/RELA induces expression of IFNG.
IL18 activates IL18R1/IL18RAP.
NFKB1/RELA induces expression of IL12A/IL12B.
IL12A/IL12B activates IL12RB2 and IL12RB1.
IL12RB1 activates STAT4.
IL12RB1 indirectly induces expression of IL18R1/IL18RAP.
111528117 [MHC2] group (111528117 [MHC2], 111528118 [MHC2], 111528121 [MHC2], 111528969 [MHC2], 111531072 [MHC2], 111531076 [MHC2], 111533291 [MHC2], 111534655 [MHC2], 111534740 [MHC2], 111535151 [MHC2], 111535152 [MHC2], 111535153 [MHC2], 111535155 [MHC2], 111535157 [MHC2], 111542902 [MHC2], 111542904 [MHC2]) activates 113223191 [TRBV] group (113223191 [TRBV], 113223192 [TRBV], 113223196 [TRBV], 113223197 [TRBV], 113223207 [TRBV], 113223208 [TRBV], 113223211 [TRBV], 113223212 [TRBV]).
TGFB1/TGFB2/TGFB3 indirectly activates SMAD2/SMAD3.
IL6 indirectly activates 111537369 [STAT3].
111537369 [STAT3] induces expression of IL21.
IL21 activates IL21R.
IL21R activates 111537369 [STAT3].
111537369 [STAT3] indirectly activates IL23R.
IL23R activates 111537369 [STAT3].
111537369 [STAT3] induces expression of RORC and RORA.
RORA induces expression of IL17A/IL17F and IL22.
RORC induces expression of IL17A/IL17F and IL22.
FOXP3 inhibits RORC.
IL23A activates IL23R and IL12RB1.
IL12RB1 activates 111537369 [STAT3].
IL4 activates IL4R and IL2RG.
IL2RG activates STAT6.
STAT6 induces expression of GATA3 and IL10.
GATA3 indirectly induces expression of IL4.
GATA3 induces expression of IL5 and IL13.
GATA3 indirectly inhibits IFNG.
IL4R activates STAT6.
MAF induces expression of IL4.
NFATC1 induces expression of IL4.
TGFB1/TGFB2/TGFB3 indirectly activates FOXP3.

[Genes]
NFKB1 (111547971): nuclear factor NF-kappa-B p105 subunit isoform X1 [K02580]
TNF (111523940): tumor necrosis factor [K03156]
IL1A (111528223): interleukin-1 alpha [K04383]
NFATC1 (111551042): nuclear factor of activated T-cells, cytoplasmic 1 isoform X1 [K04446]
JUN (111523160): transcription factor AP-1 [K04448]
SMAD2 (111539679): mothers against decapentaplegic homolog 2 isoform X1 [K04500]
IL1B (111528224): interleukin-1 beta [K04519]
IFNG (111528616): interferon gamma [K04687]
111537369: signal transducer and activator of transcription 3 isoform X1 [K04692]
RELA (111522422): transcription factor p65 isoform X1 [K04735]
IL12RB1 (111554319): interleukin-12 receptor subunit beta-1 isoform X1 [K05063]
IL12RB2 (111541128): interleukin 12 receptor beta-2 [K05064]
IL23R (111541204): interleukin 23 receptor [K05065]
IL2RG (111533635): cytokine receptor common subunit gamma [K05070]
IL4R (111526911): interleukin-4 receptor subunit alpha isoform X1 [K05071]
IL21R (111529206): interleukin-21 receptor isoform X1 [K05075]
IFNGR1 (111525525): interferon gamma receptor 1 isoform X1 [K05132]
IFNGR2 (111525329): interferon gamma receptor 2 [K05133]
IL18R1 (111542166): interleukin-18 receptor 1 isoform X1 [K05173]
IL18RAP (111542165): interleukin-18 receptor accessory protein [K05174]
IL6 (111545050): interleukin-6 isoform X1 [K05405]
IL12A (111550126): interleukin-12 subunit alpha [K05406]
IL12B (111547191): interleukin-12 subunit beta [K05425]
IL23A (111541849): interleukin 23 subunit alpha [K05426]
IL5 (111529520): interleukin 5 [K05428]
IL2 (111546287): interleukin-2 [K05429]
IL4 (111529515): interleukin-4 [K05430]
IL21 (111546235): interleukin 21 [K05434]
IL13 (111529504): interleukin 13 [K05435]
IL10 (111522811): interleukin 10 [K05443]
IL22 (111528624): interleukin 22 [K05445]
IL18 (111540136): interleukin-18 [K05482]
IL17A (111543200): interleukin-17A [K05489]
IL17F (111542885): interleukin 17F [K05494]
111528117: HLA class II histocompatibility antigen, DM beta chain [K06752]
111528118: HLA class II histocompatibility antigen, DM alpha chain isoform X1 [K06752]
111528121: HLA class II histocompatibility antigen, DO beta chain [K06752]
111528969: mamu class II histocompatibility antigen, DR alpha chain [K06752]
111531072: HLA class II histocompatibility antigen, DO alpha chain isoform X1 [K06752]
111531076: HLA class II histocompatibility antigen, DP beta 1 chain [K06752]
111533291: HLA class II histocompatibility antigen, DRB1-4 beta chain isoform X1 [K06752]
111534655: HLA class II histocompatibility antigen, DQ alpha 1 chain-like [K06752]
111534740: HLA class II histocompatibility antigen, DRB1-16 beta chain-like [K06752]
111535151: HLA class II histocompatibility antigen, DQ beta 1 chain isoform X1 [K06752]
111535152: HLA class II histocompatibility antigen, DQ alpha 2 chain [K06752]
111535153: HLA class II histocompatibility antigen, DRB1-4 beta chain [K06752]
111535155: HLA class II histocompatibility antigen, DRB1-9 beta chain [K06752]
111535157: LOW QUALITY PROTEIN: HLA class II histocompatibility antigen, DQ beta 1 chain [K06752]
111542902: HLA class II histocompatibility antigen, DP alpha 1 chain isoform X1 [K06752]
111542904: uncharacterized protein LOC111542904 [K06752]
RORA (111553662): nuclear receptor ROR-alpha isoform X1 [K08532]
RORC (111543662): nuclear receptor ROR-gamma isoform X1 [K08534]
MAF (111552532): transcription factor Maf [K09035]
TLR2 (111553190): toll-like receptor 2 [K10159]
TLR4 (111550322): toll-like receptor 4 [K10160]
FOXP3 (111535206): forkhead box protein P3 isoform X1 [K10163]
NOD2 (111541244): nucleotide-binding oligomerization domain-containing protein 2 [K10165]
TBX21 (111537506): T-box transcription factor TBX21 [K10166]
TLR5 (111537097): toll-like receptor 5 [K10168]
113223191: uncharacterized protein LOC113223191 [K10785]
113223192: uncharacterized protein LOC113223192 [K10785]
113223196: uncharacterized protein LOC113223196 [K10785]
113223197: uncharacterized protein LOC113223197 [K10785]
113223207: uncharacterized protein LOC113223207 [K10785]
113223208: uncharacterized protein LOC113223208 [K10785]
113223211: uncharacterized protein LOC113223211 [K10785]
113223212: uncharacterized protein LOC113223212 [K10785]
STAT1 (111546340): signal transducer and activator of transcription 1-alpha/beta [K11220]
STAT4 (111546394): signal transducer and activator of transcription 4 isoform X1 [K11222]
STAT6 (111541819): signal transducer and activator of transcription 6 isoform X1 [K11225]
TGFB1 (111554142): transforming growth factor beta-1 proprotein isoform X2 [K13375]
TGFB2 (111537117): transforming growth factor beta-2 proprotein isoform X1 [K13376]
TGFB3 (111555026): transforming growth factor beta-3 proprotein [K13377]
GATA3 (111554845): trans-acting T-cell-specific transcription factor GATA-3 isoform X1 [K17895]
SMAD3 (111548349): mothers against decapentaplegic homolog 3 isoform X1 [K23605]

The pathway described above: Inflammatory bowel disease - Piliocolobus tephrosceles (Ugandan red Colobus)
KEGG pathway pteh05321
Class: Human Diseases > Immune disease
